Chromatin organisation > post-translational histone modification > histone methylation > lysine methylation > histone H3K9 methylation > histone H3K9 methylation reader (AGDP1)
Manihot esculenta, MapMan bin assignment (MapMan store resource 540)

Identifier: 12.3.1.1.8.3
Parent bin: Chromatin organisation > post-translational histone modification > histone methylation > lysine methylation > histone H3K9 methylation

Genes assigned to this bin (2):
- LOC110623061 (protein AGENET DOMAIN (AGD)-CONTAINING P1)
- LOC110610771 (protein AGENET DOMAIN (AGD)-CONTAINING P1)
